A KEGG organism pathway
Organism: Providencia rustigianii (Prokaryotes > Bacteria > Enterobacteria > Providencia)
Derived from the reference map by orthology, which does not show that the pathway is active here.

Reaction sequence 1:
1. Acetyl-CoA + Oxaloacetate <=> Citrate. Citrate + CoA <=> Acetyl-CoA + H2O + Oxaloacetate (R00351, EC 2.3.3.1, 2.3.3.5). Catalysed by citrate synthase: gltA (NCTC6933_01101); 2-methylcitrate synthase: prpC (NCTC6933_02689).
2. Citrate <=> Isocitrate. Citrate <=> cis-Aconitate + H2O (R01325, EC 4.2.1.3). Catalysed by aconitate hydratase: acnA (NCTC6933_01986); aconitate hydratase 2 / 2-methylisocitrate dehydratase: acnB (NCTC6933_02731). Then: Isocitrate <=> cis-Aconitate + H2O (R01900, EC 4.2.1.3). Catalysed by aconitate hydratase: acnA; aconitate hydratase 2 / 2-methylisocitrate dehydratase: acnB. Alternatively: Citrate <=> Isocitrate (R01324, EC 4.2.1.3). Catalysed by aconitate hydratase: acnA; aconitate hydratase 2 / 2-methylisocitrate dehydratase: acnB.
3. Isocitrate => 2-Oxoglutarate. Isocitrate + NADP+ <=> Oxalosuccinate + NADPH + H+ (R01899, EC 1.1.1.42). Catalysed by isocitrate dehydrogenase: icd (NCTC6933_02169). Then: Oxalosuccinate <=> 2-Oxoglutarate + CO2 (R00268, EC 1.1.1.42). Catalysed by isocitrate dehydrogenase: icd. Alternatively: Isocitrate + NADP+ <=> 2-Oxoglutarate + CO2 + NADPH + H+ (R00267, EC 1.1.1.42). Catalysed by isocitrate dehydrogenase: icd.
4. 2-Oxoglutarate + Enzyme N6-(lipoyl)lysine => [Dihydrolipoyllysine-residue succinyltransferase] S-succinyldihydrolipoyllysine. 2-Oxoglutarate + Thiamin diphosphate <=> 3-Carboxy-1-hydroxypropyl-ThPP + CO2 (R00621, EC 1.2.4.2). Catalysed by 2-oxoglutarate dehydrogenase E1 component: sucA (NCTC6933_01106). Then: 3-Carboxy-1-hydroxypropyl-ThPP + Enzyme N6-(lipoyl)lysine <=> [Dihydrolipoyllysine-residue succinyltransferase] S-succinyldihydrolipoyllysine + Thiamin diphosphate (R03316, EC 1.2.4.2). Catalysed by 2-oxoglutarate dehydrogenase E1 component: sucA. Alternatively: 2-Oxoglutarate + Enzyme N6-(lipoyl)lysine <=> [Dihydrolipoyllysine-residue succinyltransferase] S-succinyldihydrolipoyllysine + CO2 (R01700, EC 1.2.4.2). Catalysed by 2-oxoglutarate dehydrogenase E1 component: sucA.
5. [Dihydrolipoyllysine-residue succinyltransferase] S-succinyldihydrolipoyllysine <=> Succinyl-CoA + Enzyme N6-(dihydrolipoyl)lysine. Succinyl-CoA + Enzyme N6-(dihydrolipoyl)lysine <=> CoA + [Dihydrolipoyllysine-residue succinyltransferase] S-succinyldihydrolipoyllysine (R02570, EC 2.3.1.61). Catalysed by 2-oxoglutarate dehydrogenase E2 component (dihydrolipoamide succinyltransferase): sucB (NCTC6933_01107).
6. Enzyme N6-(dihydrolipoyl)lysine <=> Enzyme N6-(lipoyl)lysine. Enzyme N6-(dihydrolipoyl)lysine + NAD+ <=> Enzyme N6-(lipoyl)lysine + NADH + H+ (R07618, EC 1.8.1.4). Catalysed by dihydrolipoyl dehydrogenase: lpdA (NCTC6933_02734).
7. Succinyl-CoA <=> Succinate. ATP + Succinate + CoA <=> ADP + Orthophosphate + Succinyl-CoA (R00405, EC 6.2.1.5). Catalysed by succinyl-CoA synthetase alpha subunit: sucD (NCTC6933_01109); succinyl-CoA synthetase beta subunit: sucC (NCTC6933_01108).
8. Succinate <=> Fumarate. Quinone + Succinate <=> Hydroquinone + Fumarate (R02164, EC 1.3.5.1). Catalysed by succinate dehydrogenase flavoprotein subunit: sdhA (NCTC6933_01104); succinate dehydrogenase iron-sulfur subunit: sdhB (NCTC6933_01105); succinate dehydrogenase membrane anchor subunit: sdhD (NCTC6933_01103); succinate dehydrogenase flavoprotein subunit: frdA_1 (NCTC6933_03418); succinate dehydrogenase iron-sulfur subunit: frdB (NCTC6933_03420); succinate dehydrogenase subunit C: frdC (NCTC6933_03421); succinate dehydrogenase subunit D: frdD (NCTC6933_03422).
9. Fumarate <=> (S)-Malate. (S)-Malate <=> Fumarate + H2O (R01082, EC 4.2.1.2). Catalysed by fumarate hydratase, class I: fumB (NCTC6933_03492); fumarate hydratase, class II: fumC (NCTC6933_01959).
10. (S)-Malate => Oxaloacetate. (S)-Malate + NAD+ <=> Oxaloacetate + NADH + H+ (R00342, EC 1.1.1.37). Catalysed by malate dehydrogenase: mdh (NCTC6933_03652). Alternatively: (S)-Malate + Quinone <=> Oxaloacetate + Hydroquinone (R00361, EC 1.1.5.4). Catalysed by malate dehydrogenase (quinone): mqo (NCTC6933_03676).

Reaction sequence 2:
1. Pyruvate + Thiamin diphosphate => 2-(alpha-Hydroxyethyl)thiamine diphosphate. Pyruvate + Thiamin diphosphate <=> 2-(alpha-Hydroxyethyl)thiamine diphosphate + CO2 (R00014, EC 1.2.4.1). Catalysed by pyruvate dehydrogenase E1 component: aceE (NCTC6933_02736).
2. 2-(alpha-Hydroxyethyl)thiamine diphosphate + Enzyme N6-(lipoyl)lysine <=> [Dihydrolipoyllysine-residue acetyltransferase] S-acetyldihydrolipoyllysine + Thiamin diphosphate (R03270, EC 1.2.4.1). Catalysed by pyruvate dehydrogenase E1 component: aceE.
3. [Dihydrolipoyllysine-residue acetyltransferase] S-acetyldihydrolipoyllysine <=> Acetyl-CoA + Enzyme N6-(dihydrolipoyl)lysine. Acetyl-CoA + Enzyme N6-(dihydrolipoyl)lysine <=> CoA + [Dihydrolipoyllysine-residue acetyltransferase] S-acetyldihydrolipoyllysine (R02569, EC 2.3.1.12). Catalysed by pyruvate dehydrogenase E2 component (dihydrolipoyllysine-residue acetyltransferase): aceF (NCTC6933_02735).
* Alternative to steps 1-3: Pyruvate => Acetyl-CoA. Pyruvate + CoA + NAD+ <=> Acetyl-CoA + CO2 + NADH + H+ (R00209, EC 1.2.1.104). Catalysed by pyruvate dehydrogenase E1 component: aceE; dihydrolipoyl dehydrogenase: lpdA; pyruvate dehydrogenase E2 component (dihydrolipoyllysine-residue acetyltransferase): aceF.
4. Enzyme N6-(dihydrolipoyl)lysine <=> Enzyme N6-(lipoyl)lysine. Reaction R07618 (lpdA), as in step 6 of reaction sequence 1.

Further reactions:
* Oxaloacetate => Phosphoenolpyruvate. ATP + Oxaloacetate <=> ADP + Phosphoenolpyruvate + CO2 (R00341, EC 4.1.1.49). Catalysed by phosphoenolpyruvate carboxykinase (ATP): pckA (NCTC6933_00100).

Compounds on the reference map, across all species:
Pyruvate; Acetyl-CoA; 2-Oxoglutarate; Oxaloacetate; Succinate; Thiamin diphosphate; Phosphoenolpyruvate; Succinyl-CoA; Fumarate; (S)-Malate; Citrate; Isocitrate; cis-Aconitate; 2-(alpha-Hydroxyethyl)thiamine diphosphate; Oxalosuccinate; 3-Carboxy-1-hydroxypropyl-ThPP; Enzyme N6-(lipoyl)lysine; Enzyme N6-(dihydrolipoyl)lysine; [Dihydrolipoyllysine-residue succinyltransferase] S-succinyldihydrolipoyllysine; [Dihydrolipoyllysine-residue acetyltransferase] S-acetyldihydrolipoyllysine

This pathway is Citrate cycle (TCA cycle) - Providencia rustigianii.
KEGG pathway prj00020
Class: Metabolism > Carbohydrate metabolism

The citrate cycle (TCA cycle, Krebs cycle) is an important aerobic pathway for the final steps of the oxidation of carbohydrates and fatty acids. The cycle starts with acetyl-CoA, the activated form of acetate, derived from glycolysis and pyruvate oxidation for carbohydrates and from beta oxidation of fatty acids. The two-carbon acetyl group in acetyl-CoA is transferred to the four-carbon compound of oxaloacetate to form the six-carbon compound of citrate. In a series of reactions two carbons in citrate are oxidized to CO2 and the reaction pathway supplies NADH for use in the oxidative phosphorylation and other metabolic processes. The pathway also supplies important precursor metabolites including 2-oxoglutarate. At the end of the cycle the remaining four-carbon part is transformed back to oxaloacetate. According to the genome sequence data, many organisms seem to lack genes for the full cycle, but contain genes for specific segments.

Modules complete in this genome:
* Citrate cycle, first carbon oxidation, oxaloacetate => 2-oxoglutarate (M00010)
* Citrate cycle, second carbon oxidation, 2-oxoglutarate => oxaloacetate (M00011)
* Gluconeogenesis, oxaloacetate => fructose-6P (M00003)
* Citrate cycle (TCA cycle, Krebs cycle) (M00009)
* Pyruvate oxidation, pyruvate => acetyl-CoA (M00307)
* Methylcitrate cycle (M00982)

Related pathways:
* Glycolysis / Gluconeogenesis; Ascorbate and aldarate metabolism; Fatty acid biosynthesis; Fatty acid degradation; Oxidative phosphorylation; Arginine biosynthesis; Alanine, aspartate and glutamate metabolism; Valine, leucine and isoleucine degradation; Tyrosine metabolism; D-Amino acid metabolism; Glyoxylate and dicarboxylate metabolism
